Thiamine biosynthesis in Halorarius litoreus BND22

Genome GCF_024362405.1 (Euryarchaeota); 5 of 11 orthologous groups present.

- ThiD, Hydroxymethylpyrimidine/phosphomethylpyrimidine kinase (COG0351; EC 2.7.1.49;EC 2.7.4.7): NL126_RS00610 (WP_255196961.1, 444 aa), NL126_RS06275 (WP_255198068.1, 427 aa)
  4-amino-5-hydroxymethyl-2-methylpyrimidine + ATP = 4-amino-2-methyl-5-(phosphooxymethyl)pyrimidine + ADP + H(+); 4-amino-2-methyl-5-(phosphooxymethyl)pyrimidine + ATP = 4-amino-2-methyl-5-(diphosphooxymethyl)pyrimidine + ADP
- ThiS, Sulfur carrier protein ThiS (COG2104): NL126_RS06900 (WP_255198190.1, 66 aa)
- ThiH, 2-iminoacetate synthase ThiH (COG1060; EC 4.1.99.19): NL126_RS02285 (WP_255197285.1, 361 aa), NL126_RS02300 (WP_255197288.1, 459 aa), NL126_RS03205 (WP_255197471.1, 451 aa)
  L-tyrosine + S-adenosyl-L-methionine + NADPH = 2-iminoacetate + 4-methylphenol + 5'-deoxyadenosine + L-methionine + NADP(+)
- ThiL, Thiamine monophosphate kinase (COG0611; EC 2.7.4.16): NL126_RS12065 (WP_255195125.1, 288 aa)
  thiamine phosphate + ATP = thiamine diphosphate + ADP
- ThiR, Thiamin biosynthesis enzyme, contains thiamin monophosphate synthase domain (COG1992): NL126_RS00610 (WP_255196961.1, 444 aa), NL126_RS02525 (WP_255197334.1, 298 aa), NL126_RS06275 (WP_255198068.1, 427 aa)
Not found in this genome: ThiC (COG0422), ThiE (COG0352), ThiI (COG0301), ThiG (COG2022), ThiM (COG2145), ThiN (COG1564)
